Jrk
Organism: Rattus norvegicus (translated from human by orthology)
Evidence: text mining, prediction, high-throughput screens or automatic expansion of pathway diagrams; not curated as such by hand
Identifier: A0A8I5ZTF2

Text-mined or predicted regulation:
Transcription factors without a cited paper, each regulates transcription of Jrk: A0A8I5ZMQ8, E2f4, Egr1, Ets1, Fos, Hnf4a, Tfap2c [PAZAR, DoRothEA confidence D]; A6JL60, Nr3c1, Sp2 [ENCODE-proximal]; Srebf2 [ReMap, DoRothEA confidence D]